Organism: Algicella marina. Proteins placed by automatic annotation (unreviewed entries).

Sub-pathway: CO(2) and NH(3) from urea (urease route)
Step 1 of 1: urease (EC 3.5.1.5). Genes: ureC (GO499_17385, A0A6P1T496), ureA (GO499_17355, A0A6P1T4X3), ureB (GO499_17360, A0A6P1T887)
  urea + 2 H2O + H(+) = hydrogencarbonate + 2 NH4(+) [RHEA:20557]

Pathway: urea degradation (nitrogen metabolism) in Algicella marina.
